Organism: Avicennia marina
Source: MapMan bin assignment (PLAZA 5.0)

Genes assigned to this bin (2):
- MSTRG.24826
- MSTRG.21761

MapMan bin: Carbohydrate metabolism > galactose metabolism > D-galactokinase
Identifier: 3.7.1
Parent bin: Carbohydrate metabolism > galactose metabolism
